Organism: Eragrostis curvula
Source: MapMan bin assignment (PLAZA 5.0)

Large subunit (1):
EJB05_25398

Small subunit (1):
EJB05_20513

MapMan bin: Clade-specific metabolism > Brassicaceae > glucosinolate biosynthesis > methylthioalkylmalate isomerase heterodimer
Identifier: 30.1.1.3
Parent bin: Clade-specific metabolism > Brassicaceae > glucosinolate biosynthesis
Child terms with annotated genes: Clade-specific metabolism > Brassicaceae > glucosinolate biosynthesis > methylthioalkylmalate isomerase heterodimer > large subunit (1); Clade-specific metabolism > Brassicaceae > glucosinolate biosynthesis > methylthioalkylmalate isomerase heterodimer > small subunit (1)
